Taurine biosynthesis in Oryctolagus cuniculus

Class: Organosulfur biosynthesis. Proteins placed by automatic annotation (unreviewed entries).

Sub-pathway: hypotaurine from L-cysteine
Step 1 of 2: cysteine dioxygenase (EC 1.13.11.20). Genes: CDO1 (G1SCP6)
  L-cysteine + O2 = 3-sulfino-L-alanine + H(+) [RHEA:20441]
